Pathway: Pentose and glucuronate interconversions - Desulfovibrio piger
KEGG pathway dpg00040
Organism: Desulfovibrio piger (Prokaryotes > Bacteria > Thermodesulfobacteriota > Desulfovibrio)
Derived from the reference map by orthology, which does not show that the pathway is active here.
Only part of this genome's gene assignments is listed here.
Class: Metabolism > Carbohydrate metabolism

[Reactions]
D-Altronate => 2-Dehydro-3-deoxy-D-gluconate. D-Altronate <=> 2-Dehydro-3-deoxy-D-gluconate + H2O (R01540, EC 4.2.1.7). Catalysed by altronate dehydratase small subunit: DESPIGER_2453.
D-Ribulose 1-phosphate <=> Glycerone phosphate + Glycolaldehyde (R12696, EC 4.1.2.17). Catalysed by L-fuculose-phosphate aldolase: DESPIGER_1677.
